Organism: Chara braunii
Source: MapMan bin assignment (PLAZA 5.0)

Component (2):
CBR_g39040, CBR_g39043

Component (1):
CBR_g8315

Component (1):
CBR_g34951

MapMan bin: RNA biosynthesis > transcriptional regulation > NF-Y transcription factor complex
Identifier: 15.5.49
Parent bin: RNA biosynthesis > transcriptional regulation
Child terms with annotated genes: RNA biosynthesis > transcriptional regulation > NF-Y transcription factor complex > component NF-YA (2); RNA biosynthesis > transcriptional regulation > NF-Y transcription factor complex > component NF-YB (1); RNA biosynthesis > transcriptional regulation > NF-Y transcription factor complex > component NF-YC (1)
